Organism: Natronosalvus vescus CGA3, genome GCF_023973145.1 (Euryarchaeota); 3 of 5 orthologous groups of one pathway present.

- XapA, Purine nucleoside phosphorylase (COG0005; EC 2.4.2.1): NGM68_RS05370 (WP_252700619.1, 287 aa)
- Apt, Adenine/guanine phosphoribosyltransferases (COG0503; EC 2.4.2.7): NGM68_RS03890 (WP_252700339.1, 236 aa), NGM68_RS04880 (WP_252700525.1, 189 aa)
- Hpt1, Hypoxanthine phosphoribosyltransferase (COG2236; EC  2.4.2.8;EC 2.4.2.22): NGM68_RS05030 (WP_252700553.1, 231 aa)
Not found in this genome: DeoD (COG0813), HptA (COG0634)

Pathway or system: Purine salvage.
